MapMan bin: Cell cycle organisation > DNA replication > maturation > ribonuclease H2 complex > subunit B
Species: Chenopodium quinoa
Database: MapMan bin assignment (PLAZA 5.0)
Identifier: 13.2.4.1.2
Parent bin: Cell cycle organisation > DNA replication > maturation > ribonuclease H2 complex

Genes assigned to this bin (2):
- LOC110683805 (ribonuclease H2 subunit B-like)
- LOC110710361 (ribonuclease H2 subunit B-like)
